Heme O biosynthesis in Paraburkholderia rhizosphaerae

Class: Porphyrin-containing compound metabolism. Proteins placed by automatic annotation (unreviewed entries).

Sub-pathway: heme O from protoheme
Step 1 of 1: heme o synthase (EC 2.5.1.141). Genes: ctaB (BX592_103295, A0A4R8LZN7)
  heme b + (2E,6E)-farnesyl diphosphate + H2O = Fe(II)-heme o + diphosphate [RHEA:28070]
